Organism: Rubripirellula obstinata. Proteins placed by automatic annotation (unreviewed entries).

Other members. Genes: punA_2 (LF1_04400, A0A5B1CDU8), punA_1 (LF1_01220, A0A5B1CE61)

Pathway: purine nucleoside salvage (purine metabolism) in Rubripirellula obstinata.
